D-alanine biosynthesis in Melaminivora suipulveris

Class: Amino-acid biosynthesis. Proteins placed by automatic annotation (unreviewed entries).

Sub-pathway: D-alanine from L-alanine
Step 1 of 1: alanine racemase (EC 5.1.1.1). Genes: alr (C6568_08080, A0A2R3QBQ8)
  L-alanine = D-alanine [RHEA:20249]
